# Fluorobenzoate degradation - Enterobacter huaxiensis
KEGG pathway ehu00364
Organism: Enterobacter huaxiensis (Prokaryotes > Bacteria > Enterobacteria > Enterobacter)
The steps and any description are KEGG's general ones. This genome's genes are matched to them by orthology.
Class: Metabolism > Xenobiotics biodegradation and metabolism

[Reactions]
  5-Fluoromuconolactone => 2-Maleylacetate. 5-Fluoromuconolactone + H2O <=> 2-Maleylacetate + Hydrofluoric acid (R08120, EC 3.1.1.45). Catalysed by carboxymethylenebutenolidase: D5067_0000995.
  4-Fluoromuconolactone => 2-Maleylacetate. 4-Fluoromuconolactone + H2O <=> 2-Maleylacetate + Hydrofluoric acid (R08121, EC 3.1.1.45). Catalysed by carboxymethylenebutenolidase: D5067_0000995.
